One subsystem of EMBL GEMs Streptomyces griseoruber NRRL B 1818, a genome-scale metabolic model of Streptomyces griseoruber NRRL B 1818: 6 reactions and 7 genes.
The model file names no subsystems; reactions are grouped by the subsystem or pathway that their identifiers have in BiGG, VMH, KEGG or MetaCyc, so a group may be only a fragment of its pathway.

- ATP + Coenzyme A + Hexadecanoate (n-C16:0) => AMP + Palmitoyl-CoA (n-C16:0CoA) + Diphosphate in the cytosol. Fatty acid  CoA ligase  hexadecanoate (EC 6.2.1.3), encoded by WP_055634280.1 or WP_055634582.1 or WP_055634859.1 or WP_055635425.1 or WP_055637583.1 or WP_063788649.1 or WP_079061680.1.
- ATP + Coenzyme A + Hexadecenoate (n-C16:1) => AMP + Hexadecenoyl-CoA (n-C16:1CoA) + Diphosphate in the cytosol. Fatty acid  CoA ligase  hexadecenoate, encoded by WP_055634859.1 or WP_055635425.1 or WP_055637583.1 or WP_063788649.1 or WP_079061680.1.
- ATP + Coenzyme A + Octadecanoate (n-C18:0) => AMP + Diphosphate + Stearoyl-CoA (n-C18:0CoA) in the cytosol. Fatty acid  CoA ligase  octadecanoate (EC 6.2.1.3), encoded by WP_079061680.1.
- ATP + Coenzyme A + Octadecenoate (n-C18:1) => AMP + Octadecenoyl-CoA (n-C18:1CoA) + Diphosphate in the cytosol. Fatty acid  CoA ligase  octadecenoate, encoded by WP_055634859.1 or WP_055635425.1 or WP_055637583.1 or WP_063788649.1 or WP_079061680.1.
- ATP + Coenzyme A + Arachidic acid => AMP + Diphosphate + Arachidyl coenzyme A in the cytosol. Fatty-acid--CoA ligase, encoded by WP_079061680.1.
- ATP + Coenzyme A + Octanoate (n-C8:0) => AMP + Octanoyl-CoA (n-C8:0CoA) + Diphosphate in the cytosol. Fatty-acid--CoA ligase (octanoate) (EC 6.2.1.3), encoded by WP_079061680.1.

Genes: WP_055634280.1, WP_055634582.1, WP_055634859.1, WP_055635425.1, WP_055637583.1, WP_063788649.1, WP_079061680.1

Subsystem: Fatty acid activation